Pathway: ABC transporters - Mycolicibacterium senegalense
KEGG pathway msen02010
Organism: Mycolicibacterium senegalense (Prokaryotes > Bacteria > Actinomycetota > Mycolicibacterium)
Projected from a reference pathway through KEGG orthologs, so not all of it need apply to this organism.
Class: Environmental Information Processing > Membrane transport

The ATP-binding cassette (ABC) transporters form one of the largest known protein families, and are widespread in bacteria, archaea, and eukaryotes. They couple ATP hydrolysis to active transport of a wide variety of substrates such as ions, sugars, lipids, sterols, peptides, proteins, and drugs. The structure of a prokaryotic ABC transporter usually consists of three components; typically two integral membrane proteins each having six transmembrane segments, two peripheral proteins that bind and hydrolyze ATP, and a periplasmic (or lipoprotein) substrate-binding protein. Many of the genes for the three components form operons as in fact observed in many bacterial and archaeal genomes. On the other hand, in a typical eukaryotic ABC transporter, the membrane spanning protein and the ATP-binding protein are fused, forming a multi-domain protein with the membrane-spanning domain (MSD) and the nucleotide-binding domain (NBD).

Interactions and regulation (reference wiring, genes placed by orthology):
- Key: -> activation, -| inhibition, => induced expression, =| repressed expression, --- binding, -+- dissociation, ..> indirect effect, -/- lost interaction, ... state change.
- Sulfate/Thiosulfate is linked to the complex of K3U95_16705 [cysA] + cysT (relation type not given)
- Orthophosphate is linked to the complex of pstB + pstA + pstC + pstS (relation type not given)
- L-Glutamine is linked to the complex of K3U95_22205 [glnQ] + K3U95_22210 [glnH] (relation type not given)
- Orthophosphoric monoester is linked to the complex of phnC + phnE + K3U95_03185 [phnD] (relation type not given)
- Lipopolysaccharide is linked to the complex of K3U95_27385 [wzt] + K3U95_27395 [wzm] (relation type not given)
- Taurine is linked to the complex of K3U95_00715 [tauB] + K3U95_00705 [tauC] + K3U95_00710 [tauA] (relation type not given)
- Alkanesulfonate is linked to the complex of K3U95_11440 [ssuB] group (K3U95_11440 [ssuB], K3U95_13460 [ssuB], K3U95_23155 [ssuB], K3U95_08480 [ssuB]) + K3U95_11435 [ssuC] group (K3U95_11435 [ssuC], K3U95_13465 [ssuC], K3U95_03420 [ssuC], K3U95_08475 [ssuC]) + K3U95_11430 [ssuA] group (K3U95_11430 [ssuA], K3U95_13455 [ssuA], K3U95_23145 [ssuA], K3U95_08470 [ssuA]) (relation type not given)
- Spermidine/Putrescine is linked to the complex of K3U95_12690 [potA] + K3U95_12680 [potB] + K3U95_12675 [potC] + K3U95_12685 [potD] (relation type not given)
- Molybdate is linked to the complex of K3U95_13910 [modC] + K3U95_13915 [modB] + modA (relation type not given)
- L-Cystine is linked to the complex of K3U95_27090 [tcyC] + K3U95_27085 [tcyA] (relation type not given)
- L-Glutamate is linked to the complex of K3U95_17045 [gluA] + K3U95_17060 [gluD] + K3U95_17055 [gluC] + K3U95_17050 [gluB] (relation type not given)
- Ciprofloxacin/Norfloxacin/Moxifloxacin is linked to the complex of K3U95_06600 [fluoroquinolone transport system ATP-binding protein] + K3U95_06605 [fluoroquinolone transport system permease protein] + K3U95_06610 [fluoroquinolone transport system permease protein] (relation type not given)
- Maltose/Maltodextrin is linked to ugpC (relation type not given)
- Betaine/Choline/L-Proline is linked to the complex of K3U95_27200 [opuA] + K3U95_27190 [opuBD]/K3U95_27195 [opuBD] + K3U95_27205 [opuC] (relation type not given)
- Galactose oligosaccharide/Cyclomaltodextrin/Maltodextrin is linked to ugpC (relation type not given)
- L-Valine/L-Leucine/L-Isoleucine is linked to the complex of K3U95_12560 [livF] + K3U95_12555 [livG] + K3U95_12550 [livM] + K3U95_12545 [livH] + K3U95_09390 [livK]/K3U95_12540 [livK]/K3U95_14825 [livK] (relation type not given)
- Melibiose/Raffinose/Isomaltotriose is linked to ugpC (relation type not given)
- Mannitol/D-Sorbitol is linked to ugpC (relation type not given)
- Urea is linked to the complex of urtE + urtD + urtC + urtB + urtA/K3U95_06620 [urtA] (relation type not given)
- Sucrose/Maltose/alpha,alpha-Trehalose is linked to ugpC (relation type not given)
- alpha,alpha-Trehalose/Maltose is linked to the complex of K3U95_21065 [thuG] + K3U95_21070 [thuF] + K3U95_21075 [thuE] (relation type not given)
- Glutathione is linked to the complex of K3U95_08305 [gsiA] + K3U95_08310 [gsiD] + K3U95_08315 [gsiC] + K3U95_08300 [gsiB] (relation type not given)
- Cellobiose is linked to ugpC (relation type not given)
- alpha-1,5-L-Arabinobiose/alpha-1,5-L-Arabinotriose/alpha-1,5-L-Arabinotetraose is linked to ugpC (relation type not given)
- Chitobiose is linked to ugpC (relation type not given)
- Phospholipid is linked to the complex of K3U95_06050 [mlaF] + K3U95_09465 [mlaE] group (K3U95_09465 [mlaE], K3U95_09470 [mlaE], K3U95_24915 [mlaE], K3U95_24920 [mlaE], K3U95_25655 [mlaE], K3U95_25660 [mlaE], K3U95_00780 [mlaE], K3U95_00785 [mlaE], K3U95_05230 [mlaE], K3U95_05235 [mlaE], K3U95_05315 [mlaE], K3U95_05320 [mlaE], K3U95_07310 [mlaE], K3U95_07315 [mlaE]) + K3U95_09475 [mlaD] group (K3U95_09475 [mlaD], K3U95_09480 [mlaD], K3U95_09485 [mlaD], K3U95_09490 [mlaD], K3U95_09495 [mlaD], K3U95_09500 [mlaD], K3U95_13105 [mlaD], K3U95_24500 [mlaD], K3U95_24885 [mlaD], K3U95_24890 [mlaD], K3U95_24895 [mlaD], K3U95_24900 [mlaD], K3U95_24905 [mlaD], K3U95_24910 [mlaD], K3U95_25625 [mlaD], K3U95_25630 [mlaD], K3U95_25635 [mlaD], K3U95_25645 [mlaD], K3U95_25650 [mlaD], K3U95_28050 [mlaD], K3U95_00790 [mlaD], K3U95_00795 [mlaD], K3U95_00800 [mlaD], K3U95_00805 [mlaD], K3U95_00810 [mlaD], K3U95_00815 [mlaD], K3U95_05200 [mlaD], K3U95_05205 [mlaD], K3U95_05210 [mlaD], K3U95_05215 [mlaD], K3U95_05220 [mlaD], K3U95_05225 [mlaD], K3U95_05325 [mlaD], K3U95_05330 [mlaD], K3U95_05335 [mlaD], K3U95_05340 [mlaD], K3U95_05345 [mlaD], K3U95_05350 [mlaD], K3U95_07320 [mlaD], K3U95_07325 [mlaD], K3U95_07330 [mlaD], K3U95_07335 [mlaD], K3U95_07340 [mlaD], K3U95_07345 [mlaD]) (relation type not given)
- D-Glucose/D-Mannose is linked to ugpC (relation type not given)
- Zinc cation is linked to K3U95_02220 [znuA] (relation type not given)
- AI-2/D-Ribose/D-Xylose is linked to the complex of K3U95_11765 [rbsA] + K3U95_11760 [rbsC] + K3U95_11785 [rbsB] (relation type not given)
- Biotin is linked to K3U95_16395 [ecfT]/K3U95_23915 [ecfT] (relation type not given)

Genes:
- K3U95_10580: sulfate ABC transporter substrate-binding protein [K23163]
- cysT (K3U95_10585): sulfate ABC transporter permease subunit CysT [K02046]
- K3U95_16705: TOBE-like domain-containing protein [K02045; EC 7.3.2.3]
- K3U95_00710: ABC transporter substrate-binding protein [K15551]
- K3U95_00705: ABC transporter permease [K15552]
- K3U95_00715: ABC transporter ATP-binding protein [K10831; EC 7.6.2.7]
- K3U95_11430: ABC transporter substrate-binding protein [K15553]
- K3U95_13455: PhnD/SsuA/transferrin family substrate-binding protein [K15553]
- K3U95_23145: ABC transporter substrate-binding protein [K15553]
- K3U95_08470: ABC transporter substrate-binding protein [K15553]
- K3U95_11435: ABC transporter permease [K15554]
- K3U95_13465: ABC transporter permease [K15554]
- K3U95_03420: ABC transporter permease [K15554]
- K3U95_08475: ABC transporter permease [K15554]
- K3U95_11440: ABC transporter ATP-binding protein [K15555; EC 7.6.2.14]
- K3U95_13460: ABC transporter ATP-binding protein [K15555; EC 7.6.2.14]
- K3U95_23155: ABC transporter ATP-binding protein [K15555; EC 7.6.2.14]
- K3U95_08480: ABC transporter ATP-binding protein [K15555; EC 7.6.2.14]
- modA (K3U95_22770): molybdate ABC transporter substrate-binding protein [K02020]
- K3U95_13915: ABC transporter permease [K02018]
- K3U95_13910: ATP-binding cassette domain-containing protein [K02017; EC 7.3.2.5]
- K3U95_12685: spermidine/putrescine ABC transporter substrate-binding protein [K11069]
- K3U95_12675: ABC transporter permease [K11070]
- K3U95_12680: ABC transporter permease [K11071]
- K3U95_12690: ABC transporter ATP-binding protein [K11072; EC 7.6.2.11]
- K3U95_27205: ABC transporter substrate-binding protein [K05845]
- K3U95_27190: ABC transporter permease [K05846]
- K3U95_27195: ABC transporter permease [K05846]
- K3U95_27200: ATP-binding cassette domain-containing protein [K05847; EC 7.6.2.9]
- ugpC (K3U95_21060): sn-glycerol-3-phosphate ABC transporter ATP-binding protein UgpC [K10112; EC 7.5.2.-]
- K3U95_21075: ABC transporter substrate-binding protein [K10236]
- K3U95_21070: sugar ABC transporter permease [K10237]
- K3U95_21065: carbohydrate ABC transporter permease [K10238]
- K3U95_09475: MCE family protein [K02067]
- K3U95_09480: MCE family protein [K02067]
- K3U95_09485: MCE family protein [K02067]
- K3U95_09490: MCE family protein [K02067]
- K3U95_09495: MCE family protein [K02067]
- K3U95_09500: MCE family protein [K02067]
- K3U95_13105: MCE family protein [K02067]
- K3U95_24500: MCE family protein [K02067]
- K3U95_24885: MCE family protein [K02067]
- K3U95_24890: MCE family protein [K02067]
- K3U95_24895: virulence factor Mce family protein [K02067]
- K3U95_24900: MCE family protein [K02067]
- K3U95_24905: MCE family protein [K02067]
- K3U95_24910: MCE family protein [K02067]
- K3U95_25625: MlaD family protein [K02067]
- K3U95_25630: MlaD family protein [K02067]
- K3U95_25635: MCE family protein [K02067]
- K3U95_25645: MCE family protein [K02067]
- K3U95_25650: MCE family protein [K02067]
- K3U95_28050: MCE family protein [K02067]
- K3U95_00790: MCE family protein [K02067]
- K3U95_00795: MCE family protein [K02067]
- K3U95_00800: MCE family protein [K02067]
- K3U95_00805: virulence factor Mce family protein [K02067]
- K3U95_00810: virulence factor Mce family protein [K02067]
- K3U95_00815: MCE family protein [K02067]
- K3U95_05200: MCE family protein [K02067]
- K3U95_05205: MCE family protein [K02067]
- K3U95_05210: MCE family protein [K02067]
- K3U95_05215: MCE family protein [K02067]
- K3U95_05220: MCE family protein [K02067]
- K3U95_05225: MCE family protein [K02067]
- K3U95_05325: MCE family protein [K02067]
- K3U95_05330: MCE family protein [K02067]
- K3U95_05335: MCE family protein [K02067]
- K3U95_05340: MCE family protein [K02067]
- K3U95_05345: MCE family protein [K02067]
- K3U95_05350: MlaD family protein [K02067]
- K3U95_07320: Mammalian cell entry related domain protein [K02067]
- K3U95_07325: MlaD family protein [K02067]
- K3U95_07330: MlaD family protein [K02067]
- K3U95_07335: MCE family protein [K02067]
- K3U95_07340: MlaD family protein [K02067]
- K3U95_07345: MlaD family protein [K02067]
- K3U95_09465: ABC transporter permease [K02066]
- K3U95_09470: ABC transporter permease [K02066]
- K3U95_24915: ABC transporter permease [K02066]
- K3U95_24920: ABC transporter permease [K02066]
- K3U95_25655: ABC transporter permease [K02066]
- K3U95_25660: ABC transporter permease [K02066]
- K3U95_00780: ABC transporter permease [K02066]
- K3U95_00785: ABC transporter permease [K02066]
- K3U95_05230: ABC transporter permease [K02066]
- K3U95_05235: ABC transporter permease [K02066]
- K3U95_05315: ABC transporter permease [K02066]
- K3U95_05320: ABC transporter permease [K02066]
- K3U95_07310: ABC transporter permease [K02066]
- K3U95_07315: ABC transporter permease [K02066]
- K3U95_06050: ATP-binding cassette domain-containing protein [K02065]
- K3U95_11785: substrate-binding domain-containing protein [K10439]
- K3U95_11760: ABC transporter permease [K10440]
- K3U95_11765: sugar ABC transporter ATP-binding protein [K10441; EC 7.5.2.7]
- pstS (K3U95_24415): phosphate ABC transporter substrate-binding protein PstS [K02040]
- pstC (K3U95_24410): phosphate ABC transporter permease subunit PstC [K02037]
- pstA (K3U95_24405): phosphate ABC transporter permease PstA [K02038]
- pstB (K3U95_24400): phosphate ABC transporter ATP-binding protein PstB [K02036; EC 7.3.2.1]
- K3U95_03185: phosphate/phosphite/phosphonate ABC transporter substrate-binding protein [K02044]
- phnE (K3U95_03175): phosphonate ABC transporter, permease protein PhnE [K02042]
- phnC (K3U95_03180): phosphonate ABC transporter ATP-binding protein [K02041; EC 7.3.2.2]
- K3U95_22210: amino acid ABC transporter substrate-binding protein/permease [K10036]
- K3U95_22205: amino acid ABC transporter ATP-binding protein [K10038; EC 7.4.2.1]
- K3U95_17050: glutamate ABC transporter substrate-binding protein [K10005]
- K3U95_17055: amino acid ABC transporter permease [K10006]
- K3U95_17060: amino acid ABC transporter permease [K10007]
- K3U95_17045: amino acid ABC transporter ATP-binding protein [K10008; EC 7.4.2.1]
- K3U95_27085: ABC transporter permease subunit [K02424]
- K3U95_27090: amino acid ABC transporter ATP-binding protein [K10010; EC 7.4.2.1]
- K3U95_09390: ABC transporter substrate-binding protein [K01999]
- K3U95_12540: branched-chain amino acid ABC transporter substrate-binding protein [K01999]
- K3U95_14825: ABC transporter substrate-binding protein [K01999]
- K3U95_12545: branched-chain amino acid ABC transporter permease [K01997]
- K3U95_12550: branched-chain amino acid ABC transporter permease [K01998]
- K3U95_12555: ABC transporter ATP-binding protein [K01995]
- K3U95_12560: ABC transporter ATP-binding protein [K01996]
- urtA (K3U95_11160): urea ABC transporter substrate-binding protein [K11959]
- K3U95_06620: substrate-binding domain-containing protein [K11959]
- urtB (K3U95_11155): urea ABC transporter permease subunit UrtB [K11960]
- urtC (K3U95_11150): urea ABC transporter permease subunit UrtC [K11961]
- urtD (K3U95_11145): urea ABC transporter ATP-binding protein UrtD [K11962]
- urtE (K3U95_11140): urea ABC transporter ATP-binding subunit UrtE [K11963]
- K3U95_08300: ABC transporter family substrate-binding protein [K13889]
- K3U95_08315: ABC transporter permease [K13890]
- K3U95_08310: ABC transporter permease [K13891]
- K3U95_08305: ABC transporter ATP-binding protein [K13892]
- K3U95_02220: zinc ABC transporter substrate-binding protein [K09815]
- K3U95_16395: energy-coupling factor transporter transmembrane protein EcfT [K16785]
- K3U95_23915: energy-coupling factor transporter transmembrane protein EcfT [K16785]
- K3U95_27395: ABC transporter permease [K09690]
- K3U95_27385: ABC transporter ATP-binding protein [K09691; EC 7.5.2.14]
- K3U95_06610: ABC transporter permease [K16905]
- K3U95_06605: ABC transporter permease [K16906]
- K3U95_06600: ABC transporter ATP-binding protein [K16907; EC 7.6.2.-]
- ftsX (K3U95_19635): permease-like cell division protein FtsX [K09811]
- ftsE (K3U95_19640): cell division ATP-binding protein FtsE [K09812]
- K3U95_28100: ATP-binding cassette domain-containing protein [K14698; EC 7.-.-.-]
- K3U95_28095: ABC transporter ATP-binding protein/permease [K14699; EC 7.-.-.-]
- K3U95_12450: ATP-binding cassette domain-containing protein [K16012]
- cydD (K3U95_12455): thiol reductant ABC exporter subunit CydD [K16013]
- K3U95_14085: ABC transporter ATP-binding protein/permease [K02471]
- K3U95_14090: ABC transporter ATP-binding protein/permease [K02471]
- K3U95_16280: ABC transporter ATP-binding protein/permease [K02471]
